MapMan bin: Redox homeostasis > thiol-based redox regulation > thioredoxin activities > Z-type thioredoxin
Species: Amborella trichopoda
Database: MapMan bin assignment (PLAZA 5.0)
Identifier: 10.4.3.7
Parent bin: Redox homeostasis > thiol-based redox regulation > thioredoxin activities

Genes assigned to this bin (1):
- ATR0782G243
